Organism: Lonicera japonica
Source: MapMan bin assignment (PLAZA 5.0)

Genes assigned to this bin (2):
- Lj9C302G3
- Lj4A264G50

MapMan bin: Protein biosynthesis > aminoacyl-tRNA synthetase activities > valine-tRNA ligase
Identifier: 17.2.22
Parent bin: Protein biosynthesis > aminoacyl-tRNA synthetase activities
